EMBL GEMs Cellulomonas marina CGMCC 4 6945: Cysteine Metabolism
Organism: Cellulomonas marina CGMCC 4 6945
8 reactions and 15 genes.
The model file names no subsystems; reactions are grouped by the subsystem or pathway that their identifiers have in BiGG, VMH, KEGG or MetaCyc, so a group may be only a fragment of its pathway.

- Cys-Gly + H2O -> L-Cysteine + Glycine in the cytosol. Alanyl aminopeptidase (cys-gly) (EC 3.4.13.18), encoded by WP_090030437.1 or WP_090030662.1 or WP_090033445.1 or WP_090033556.1.
- ATP + GTP + H2O + Sulfate -> Adenosine 5'-phosphosulfate + GDP + Phosphate + Diphosphate in the cytosol. Sulfate adenyltransferase (EC 2.7.7.4), encoded by WP_090031899.1 or (WP_090031974.1 and WP_090031976.1).
- Adenosine 5'-phosphosulfate + ATP -> ADP + H+ + 3'-Phosphoadenylyl sulfate in the cytosol. Adenylyl-sulfate kinase (EC 2.7.1.25), encoded by WP_090031495.1 or (WP_090031974.1 and WP_090031976.1).
- 3'-Phosphoadenylyl sulfate + Reduced thioredoxin -> 2 H+ + Adenosine 3',5'-bisphosphate + Sulfite + Oxidized thioredoxin in the cytosol. Phosphoadenylyl-sulfate reductase (thioredoxin) (EC 1.8.4.8), encoded by WP_090029900.1 or WP_090031978.1.
- H2O + Adenosine 3',5'-bisphosphate -> AMP + Phosphate in the cytosol. 3',5'-bisphosphate nucleotidase (EC 3.1.3.7), encoded by WP_090029762.1.
- Acetyl-CoA + L-Serine <-> O-Acetyl-L-serine + CoA in the cytosol. Serine O-acetyltransferase (EC 2.3.1.30), encoded by WP_090029988.1 or WP_090033776.1.
- O-Acetyl-L-serine + Hydrogen sulfide -> Acetate + L-Cysteine + H+ in the cytosol. Cysteine synthase (EC 2.5.1.65), encoded by WP_090029990.1.
- O-Acetyl-L-serine + Thiosulfate -> Acetate + S-Sulfo-L-cysteine in the cytosol. O-acetyl-L-serine sulfhydrylase (EC 2.5.1.47), encoded by WP_090031266.1.

Genes: WP_090031495.1, WP_090031974.1, WP_090031976.1, WP_090030437.1, WP_090030662.1, WP_090033445.1, WP_090033556.1, WP_090029762.1, WP_090029990.1, WP_090029900.1, WP_090031978.1, WP_090031899.1, WP_090029988.1, WP_090033776.1, WP_090031266.1